One subsystem of KBase model GCF_000764555.1, a genome-scale metabolic model of Candidatus Francisella endociliophora: 6 reactions and 6 genes.
The model file names no subsystems; reactions are grouped by the subsystem or pathway that their identifiers have in BiGG, VMH, KEGG or MetaCyc, so a group may be only a fragment of its pathway.

- 2 H2O2 → 2 H2O + O2 in the cytosol. hydrogen-peroxide:hydrogen-peroxide oxidoreductase (EC 1.11.1.21, 1.11.1.6), encoded by QI37_RS04520 and QI37_RS09015. KEGG R00009.
- 4-Hydroxy-2-oxoglutarate ⇌ Pyruvate + Glyoxalate in the cytosol. 4-hydroxy-2-oxoglutarate glyoxylate-lyase (pyruvate-forming) (EC 4.1.3.16, 4.1.3.42), encoded by QI37_RS00950. KEGG R00470.
- H2O + NAD + Glyoxalate ⇌ NADH + 2 H+ + Oxalate in the cytosol. aldehyde dehydrogenase (glyoxylate, NAD), encoded by QI37_RS04155.
- H2O + 2-Phosphoglycolate → Phosphate + Glycolate in the cytosol. 2-Phosphoglycolate phosphohydrolase (EC 3.1.3.18), encoded by QI37_RS02585 and QI37_RS03640. KEGG R01334.
- NADP + Glycolate → NADPH + Glyoxalate + H+ in the cytosol. Glycolate:NADP+ oxidoreductase (EC 1.1.1.26, 1.1.1.79), no gene assigned. KEGG R00465.
- H2O + NAD + Glycolaldehyde → NADH + 2 H+ + Glycolate in the cytosol. glycolaldehyde:NAD+ oxidoreductase (EC 1.2.1.21), no gene assigned. KEGG R01333.

Subsystem: Glyoxylate and dicarboxylate metabolism